EMBL GEMs Saccharomonospora viridis DSM 43017: Nucleotide Metabolism
Organism: Saccharomonospora viridis DSM 43017
3 reactions and 3 genes.
The model file names no subsystems; reactions are grouped by the subsystem or pathway that their identifiers have in BiGG, VMH, KEGG or MetaCyc, so a group may be only a fragment of its pathway.

reaction | equation | compartment | EC | gene rule | PMID
Adenylate kinase (Inorganic triphosphate) | AMP + Inorganic triphosphate ⇌ ADP + Diphosphate | cytosol | 2.7.4.3 | WP_012795926.1 | -
CTP synthase  NH3 | ATP + Ammonium + UTP → ADP + CTP + 2 H+ + Phosphate | cytosol | 6.3.4.2 | WP_015786848.1 | -
5-Methylcytosine aminohydrolase | H+ + H2O + 5-Methylcytosine ⇌ Ammonium + Thymine | cytosol | 3.5.4.1 | WP_015787947.1 | -

Genes: WP_012795926.1, WP_015786848.1, WP_015787947.1